AGORA2 Gemmiger formicilis ERR1203953: Propanoate metabolism
Organism: Gemmiger formicilis ERR1203953
4 reactions and 4 genes.
Reactions are grouped by the subsystem they have in other AGORA2 strains.

1. Acetoacetyl Coenzyme A:Acetate Coa-Transferase, EC 6.2.1.16
   Acetoacetate + ATP + CoA -> Acetoacetyl-CoA + AMP + Diphosphate  (cytoplasm)
   Genes: unknown gene and ERR1203953.contigs.RAST.CDS.1485

2. 2-Oxobutanoate formate lyase, EC 2.3.1.54
   2-Oxobutanoate + CoA -> Formate + Propanoyl-CoA  (cytoplasm)
   Genes: ERR1203953.contigs.RAST.CDS.246

3. Phosphate acetyltransferase, EC 2.3.1.8
   phosphate + Propanoyl-CoA -> CoA + Propanoyl phosphate  (cytoplasm)
   Genes: ERR1203953.contigs.RAST.CDS.1424

4. Propionate kinase, EC 2.7.2.1
   ADP + Propanoyl phosphate <-> ATP + Propionate  (cytoplasm)
   Genes: ERR1203953.contigs.RAST.CDS.2476

Genes: ERR1203953.contigs.RAST.CDS.1485, ERR1203953.contigs.RAST.CDS.246, ERR1203953.contigs.RAST.CDS.2476, ERR1203953.contigs.RAST.CDS.1424